2494701.30 (emmamglass/ProbioticsAndWomensHealth), a genome-scale metabolic model of Enterobacter chengduensis: subsystems with one or two reactions
The model file names no subsystems; reactions are grouped by the subsystem or pathway that their identifiers have in BiGG, VMH, KEGG or MetaCyc, so a group may be only a fragment of its pathway.
The model names genes by KEGG entries, such as echg:FY206_12885. These are probably homologs, not this organism's own genes.

- Plicamycin => 4'-keto-mithramycin + 2 H+ in the cytosol. R09354, encoded by ag:CAK50787.
Subsystem: Biosynthesis of type II polyketide products

- (2-Naphthyl)methanol + NAD <=> 2-Naphthaldehyde + NADH + H+ in the cytosol. Alcohol:Nad+ Oxidoreductase (EC 1.1.1.1), encoded by echg:FY206_12885 or cen:LH86_04125 or ecle:ECNIH2_24470 or echg:FY206_13910 or xom:XOO1325 or echg:FY206_12090 or bpt:Bpet3517 or reh:H16_B1699 or echg:FY206_24120 or trb:HB776_05105 or gfe:Gferi_05060 or reh:H16_B0517.
- 1-Naphthalenemethanol + NAD <=> 1-Naphthaldehyde + NADH + H+ in the cytosol. 1-Hydroxymethylnaphthalene:Nad+ Oxidoreductase (EC 1.1.1.1), encoded by echg:FY206_12885 or cen:LH86_04125 or ecle:ECNIH2_24470 or echg:FY206_13910 or xom:XOO1325 or echg:FY206_12090 or bpt:Bpet3517 or reh:H16_B1699 or echg:FY206_24120 or trb:HB776_05105 or gfe:Gferi_05060 or reh:H16_B0517.
Subsystem: Naphthalene degradation

- N-(6-Aminohexanoyl)-6-aminohexanoate + H2O <=> 2 Epsilcapramine in the cytosol. N-(6-Aminohexanoyl)-6-aminohexanoate amidohydrolase (EC 3.5.1.46), encoded by arr:ARUE_c40930.
Subsystem: nylon-6 oligomer degradation

- NAD + CoA + Pyruvate <=> NADH + CO2 + Acetyl-CoA in the cytosol. Pyruvate Dehydrogenase (EC 1.2.1.-, 1.2.1.M10, 1.2.4.1), encoded by echg:FY206_04420 or echg:FY206_04430 or echg:FY206_04425.
Subsystem: pyruvate fermentation to acetate and lactate I

- Undecaprenylphosphate + UDP-N-acetylglucosamine <=> Undecaprenyl diphospho N-acetyl-glucosamine + UMP in the cytosol. Udp-N-Acetyl-D-Glucosamine:Undecaprenyl-Phosphate N-Acetyl-D-Glucosamine Phosphotransferase (EC 2.7.8.33), encoded by dto:TOL2_C07770 or gur:Gura_3046 or echg:FY206_23680.
Subsystem: enterobacterial common antigen biosynthesis

- N-Cyclohexylformamide + H+ <=> Cyclohexyl isocyanide + H2O in the cytosol. N-cyclohexylformamide hydro-lyase (EC 4.2.1.103), encoded by htr:EPV75_06285 or svl:Strvi_4218 or tgr:Tgr7_1680 or pstg:E8M01_19930 or avi:Avi_7628 or mlg:CWB41_14540 or sqz:FQU76_29230.
- 2-Oxepanone + H2O => 6-Hydroxyhexanoate + H+ in the cytosol. epsilon-Caprolactone lactonohydrolase (EC 3.1.1.-, 3.1.1.17), encoded by lmoi:VV02_16325 or lmoi:VV02_08280 or mgk:FSB76_22210 or kphy:AOZ06_24390 or brk:CWS35_14895.
Subsystem: Caprolactam degradation

- Itaconate + ATP + CoA <=> Itaconyl-CoA + ADP + Phosphate in the cytosol. Itaconate--CoA ligase (ADP-forming) (EC 6.2.1.5), encoded by eec:EcWSU1_01276 or enc:ECL_03004.
Subsystem: C5-Branched dibasic acid metabolism

- ATP + Dephospho-CoA <=> 2'-(5''-triphosphoribosyl)-3'-dephospho-CoA + Adenine in the cytosol. Atp:3'-Dephospho-Coa 5-Triphosphoribosyltransferase (EC 2.4.2.52, 2.7.8.25), encoded by echg:FY206_22620 or echg:FY206_20585 or auh:AWM75_07060 or aeu:ACEE_04550.
Subsystem: citrate lyase activation

- H+ + H2CO3 <=> H2O + CO2 in the cytosol. Carbonic acid hydro-lyase (EC 4.2.1.1), encoded by mbd:MEBOL_006903 or echg:FY206_10885 or alg:AQULUS_11450 or ecln:ECNIH4_18920 or dar:Daro_0099 or sur:STAUR_2177 or echg:FY206_22185.
Subsystem: cyanate degradation

- H2O + Trehalose 6-phosphate <=> beta-D-Glucose + beta-D-Glucose 6-phosphate in the cytosol. R06113 (EC 3.2.1.122, 3.2.1.93), encoded by echg:FY206_18250 or echg:FY206_00095 or echg:FY206_03000.
Subsystem: trehalose degradation I (low osmolarity)

- trans-Aconitate <=> cis-Aconitate in the cytosol. trans-Aconitate delta2-delta3-isomerase (EC 5.3.3.7), encoded by ppv:NJ69_14215.
Subsystem: itaconate biosynthesis II

- 3-Ketolactose + H2O <=> 3-Keto-beta-D-galactose + beta-D-Glucose in the cytosol. 3-Ketolactose Hydrolase (EC 3.2.1.23), encoded by echg:FY206_06415 or fgg:FSB75_17425 or alus:STSP2_02529 or kpnk:BN49_2708 or pmw:B2K_29645.
Subsystem: lactose degradation II

- Dolichyl phosphate + H+ + GDP-mannose <=> Dolichyl phosphate D-mannose + GDP in the cytosol. GDPmannose:dolichyl-phosphate O-beta-D-mannosyltransferase (EC 2.4.1.83), encoded by sat:SYN_02391.
Subsystem: N-Glycan biosynthesis

- Molybdopterin + ATP <=> 5'-O-{[({[(5aR,8R,9aR)-2-amino-4-oxo-6-sulfanyl-7-sulfido-3,5,5a,8,9a,10-hexahydro-4H-pyrano[3,2-g]pteridin-8-yl]methoxy}phosphinato)oxy]phosphinato}adenosine + PPi in the cytosol. ATP:molybdopterin adenylyltransferase (EC 2.7.7.75), encoded by echg:FY206_07955 or echg:FY206_03970 or rpne:NCTC8284_03738.
- Molybdate + 5'-O-{[({[(5aR,8R,9aR)-2-amino-4-oxo-6-sulfanyl-7-sulfido-3,5,5a,8,9a,10-hexahydro-4H-pyrano[3,2-g]pteridin-8-yl]methoxy}phosphinato)oxy]phosphinato}adenosine + H+ <=> Mo-molybdopterin + H2O + AMP in the cytosol. Adenylyl-Molybdopterin:Molybdate Molybdate Transferase (Amp-Forming) (EC 2.10.1.1), encoded by echg:FY206_08240 or ssal:SPISAL_00235 or asr:WL1483_2535 or iva:Isova_2221 or aai:AARI_04680.
Subsystem: molybdenum cofactor biosynthesis

- ATP + CoA + Propionate => PPi + AMP + H+ + Propionyl-CoA in the cytosol. Propionate--Coa Ligase (EC 6.2.1.1, 6.2.1.17), encoded by echg:FY206_01705 or lok:Loa_02491 or hyb:Q5W_03760.
Subsystem: beta-alanine biosynthesis II

- Aminofructose 6-phosphate + ribose-5-phosphate <=> Iminoerythrose 4-phosphate + Sedoheptulose7-phosphate in the cytosol. 1-deoxy-1-imino-D-erythrose 4-phosphate synthase (EC 2.2.1.1), encoded by echg:FY206_20405 or apv:Apar_0129 or echg:FY206_17215 or ern:BFV67_15395 or echg:FY206_17905.
- NAD + UDP-glucose <=> UDP-3-ketoglucose + NADH + H+ in the cytosol. rxn04447, encoded by ag:CAE46940.
Subsystem: Biosynthesis of ansamycins

- Benzoyl acetyl-CoA + CoA <=> Benzoyl-CoA + Acetyl-CoA in the cytosol. R05506 (EC 2.3.1.-, 2.3.1.16), encoded by echg:FY206_17415 or echg:FY206_23410.
Subsystem: Ethylbenzene degradation

- Demethylphosphinothricin + Acetyl-CoA <=> N-Adpt + CoA + H+ in the cytosol. acetyl-CoA:demethylphosphinothricin N-acetyltransferase (EC 2.3.1.-, 2.3.1.183), encoded by mmw:Mmwyl1_0493 or svc:STVA_27230.
Subsystem: Phosphonate and phosphinate metabolism

- 5-Methylthioadenosine + H2O + H+ <=> 5'-Deoxy-5'-methylthioinosine + NH3 in the cytosol. S-Methyl-5'-Thioadenosine Amidohydrolase (EC 3.5.4.31), encoded by pdis:D8B20_19940 or echg:FY206_12070.
Subsystem: S-methyl-5'-thioadenosine degradation III

- CMP-KDO + kdo2-lipid iva <=> Kdo3-lipid IVA + CMP + H+ in the cytosol. Cmp-3-Deoxy-D-Manno-Oct-2-Ulosonate:(Kdo)2-Lipid Iva 3-Deoxy-D-Manno-Oct-2-Ulosonate Transferase [(2->8) Glycosidic Bond-Forming] (EC 2.4.99.14), encoded by hhl:Halha_2401 or hor:Hore_18890 or echg:FY206_00610.
Subsystem: Kdo transfer to lipid IVA III (Chlamydia)

- NAD + CoA + 2-Oxoglutarate <=> NADH + CO2 + Succinyl-CoA in the cytosol. 2-Oxoglutarate dehydrogenase complex (EC 1.2.1.M9, 1.2.4.2, 1.8.1.4), encoded by echg:FY206_07680 or echg:FY206_04430 or echg:FY206_07685.
Subsystem: superpathway of cytosolic glycolysis (plants), pyruvate dehydrogenase and TCA cycle

- 4-Hydroxy-2-ketopimelate <=> Pyruvate + 4-Oxobutanoate in the cytosol. 4-Hydroxy-2-Oxo-Heptandioate Succinate Semialdehyde-Lyase (Pyruvate-Forming) (EC 4.1.2.-, 4.1.2.52), encoded by echg:FY206_03545.
Subsystem: 4-hydroxyphenylacetate degradation

- D-Ribulose5-phosphate <=> D-Arabinose5-phosphate in the cytosol. D-Arabinose-5-Phosphate Aldose-Ketose-Isomerase (EC 5.3.1.13), encoded by echg:FY206_19205 or echg:FY206_21860.
Subsystem: superpathway of (Kdo)2-lipid A biosynthesis

- 2 4-Dedimethylamine-4-oxo-anhydro-7-Cl-tetracycline + 2 H2O <=> 2 4-Dedimethylamino-4-oxo-anhydrotetracycline + H2O2 + 2 Cl- in the cytosol. 4-Keto-Anhydrotetracycline:Fadh2 Oxidoreductase (7-Halogenating) (EC 1.14.14.-), encoded by echg:FY206_15895.
- 1,3,10,11,12-pentahydroxytetracene-2-carboxamide + S-Adenosyl-L-methionine => 6-Methylpretetramide + S-Adenosyl-homocysteine + H+ in the cytosol. S-adenosyl-L-methionine:pretetramid C-methyltransferase (EC 2.1.1.-, 2.1.1.M31), encoded by msa:Mycsm_04325.
Subsystem: Tetracycline biosynthesis

- 1-Radyl-2-acyl-sn-glycero-3-phosphocholine + H2O <=> 1-Alkyl-sn-glycero-3-phosphocholine + Carboxylic acid + H+ in the cytosol. Plasmanylcholine 2-acylhydrolase (EC 3.1.1.4), encoded by echg:FY206_23520.
- Plasmenylethanolamine + H2O <=> 1-Alkenylglycerophosphoethanolamine + Carboxylic acid + H+ in the cytosol. Plasmenylethanolamine 2-acylhydrolase (EC 3.1.1.4), encoded by echg:FY206_23520.
Subsystem: Ether lipid metabolism

- O-Acetyl-L-serine + Selenide <=> Acetate + Selenocysteine in the cytosol. O3-Acetyl-L-serine acetate-lyase (adding hydrogen sulfide) (EC 2.5.1.47), encoded by echg:FY206_06340 or pfla:Pflav_073950 or echg:FY206_17800.
Subsystem: superpathway of seleno-compound metabolism

- Phosphoenolpyruvate + Glycerone => Pyruvate + Glycerone-phosphate in the cytosol. Phosphoenolpyruvate:glycerone phosphotransferase (EC 2.7.1.121), encoded by lxl:KDY119_01360 or frp:AX769_12110 or rjg:CCGE525_31900 or ecln:ECNIH4_18135 or ecln:ECNIH4_18145 or ecln:ECNIH4_18140.
Subsystem: glycerol degradation V

- Undecaprenyl phosphate alpha-L-Ara4FN + H2O <=> Undecaprenyl phosphate alpha-L-Ara4N + Formate in the cytosol. 4-Deoxy-4-Formamido-L-Arabinose-Phosphoundecaprenol Amidohydrolase (EC 3.5.1.-), encoded by echg:FY206_22980.
Subsystem: polymyxin resistance

- NADP + Propionyl-CoA <=> NADPH + H+ + Acrylyl-CoA in the cytosol. Propanoyl-Coa:Nadp+ 2-Oxidoreductase, Nucleus (EC 1.3.1.-, 1.3.1.84), encoded by echg:FY206_22140 or ccx:COCOR_03605.
Subsystem: Carbon fixation pathways in prokaryotes

- 3-Hydroxybutanoyl-CoA <=> H2O + Crotonyl-CoA in the cytosol. Atech2 (EC 4.2.1.119, 4.2.1.17, 4.2.1.55), encoded by cser:CCO03_16235 or dex:HWD60_13890 or echg:FY206_11735.
Subsystem: unsaturated, even numbered fatty acid beta-oxidation

- 3-Hydroxybutanoyl-CoA + NADP <=> NADPH + H+ + Acetoacetyl-CoA in the cytosol. (S)-3-Hydroxybutanoyl-CoA:NADP+ oxidoreductase (EC 1.1.1.157, 1.1.1.36), encoded by echg:FY206_11745.
Subsystem: acetyl-CoA fermentation to butanoate II

- Ribose <=> beta-D-Ribofuranose in the cytosol. D-Ribose Pyranase (EC 5.-.-.-, 5.4.99.-, 5.4.99.62), encoded by echg:FY206_24445.
Subsystem: ribose phosphorylation

- N-Methylputrescine + O2 => 1-Methylpyrrolinium + NH3 + H2O2 in the cytosol. Primary-Amine Oxidase (EC 1.4.3.21), encoded by echg:FY206_11700.
- H2O + O2 + Cadaverine => 5-Aminopentanal + NH3 + H2O2 in the cytosol. Primary-Amine Oxidase (EC 1.4.3.21), encoded by echg:FY206_11700.
Subsystem: Tropane, piperidine and pyridine alkaloid biosynthesis

- Acrylamide + H2O => Acrylate + NH3 in the cytosol. Acrylamidase (EC 3.5.1.4), encoded by lxl:KDY119_03100 or lagg:B0E33_10030.
Subsystem: Styrene degradation

- GM2 + H2O <=> GM3 + N-Acetyl-beta-D-galactosamine in the cytosol. N-Acetyl-D-galactosaminyl-(N-acetylneuraminyl)-D-galactosyl-D- glucosylceramide N-acetylhexosaminohydrolase (EC 3.2.1.52), encoded by echg:FY206_03020.
Subsystem: Glycosphingolipid biosynthesis - ganglio series

- dTDP-4-amino-4,6-dideoxy-D-glucose + 2-Oxoglutarate <=> L-Glutamate + dTDP-4-oxo-6-deoxy-D-glucose in the cytosol. dTDP-4-amino-4,6-dideoxy-D-glucose:2-oxoglutarate aminotransferase (EC 2.6.1.33), encoded by ahi:VU14_07300.
Subsystem: Polyketide sugar unit biosynthesis

- Undecaprenyl diphospho N-acetyl-glucosamine + UDP-N-acetyl-D-mannosamine <=> N-Acetyl-beta-D-mannosaminyl-1,4-N-acetyl-D- glucosaminyldiphosphoundecaprenol + UDP in the cytosol. Udp-N-Acetyl-D-Mannosamine:N-Acetyl-Beta-D-Glucosaminyldiphosphoundecaprenol Beta-1,4-N-Acetylmannosaminyltransferase (EC 2.4.1.187), no gene assigned.
Subsystem: poly(ribitol phosphate) wall teichoic acid biosynthesis I (B. subtilis)

- Pyruvate + L-Aspartate4-semialdehyde => Dihydrodipicolinate + 2 H2O + H+ in the cytosol. L-Aspartate-4-Semialdehyde Hydro-Lyase (Adding Pyruvate And Cyclizing) (EC 4.2.1.52), no gene assigned.
Subsystem: L-lysine biosynthesis I

- Choline [extracellular] <=> Choline [cytosol]. choline transport via diffusion (extracellular to periplasm), no gene assigned.
Subsystem: type IV lipoteichoic acid biosynthesis (S. pneumoniae)

- 5-phosphomevalonate + H+ => Isopentenyl phosphate + H2O + CO2 in the cytosol. phosphomevalonate decarboxylase, no gene assigned.
Subsystem: mevalonate pathway II (archaea)

- 2 Fe2+ [extracellular] <=> 2 Fe2+ [cytosol]. RXN-9458.ce, no gene assigned.
Subsystem: iron reduction and absorption

- Isopentenyldiphosphate + Farnesyldiphosphate => trans,trans,cis-Geranylgeranyl diphosphate + PPi + H+ in the cytosol. Farnesyl Diphosphate:Isopentenyl Diphosphate Farnesyl Cistransferase (EC 2.5.1.-), no gene assigned.
Subsystem: rubber biosynthesis

- H2O + Acetyl-CoA + Acetoacetyl-CoA => CoA + H+ + HMG-CoA in the cytosol. Acetyl-Coa:Acetoacetyl-Coa C-Acetyltransferase (Thioester-Hydrolysing, Carboxymethyl-Forming) (EC 2.3.3.10, 4.1.3.5), no gene assigned.
Subsystem: Synthesis and degradation of ketone bodies

- Isobutyryl-CoA + 9 NADPH + 8 H+ + 2 Malonyl-acyl-carrierprotein- <=> (E)-8-methyl-6-nonenoate + 5 H2O + 9 NADP + CoA + 2 ACP in the cytosol. rxn41088_c, no gene assigned.
- 3 H2O + H+ + Isobutyryl-CoA + 2 Malonyl-acyl-carrierprotein- <=> 4 O2 + CoA + 2 ACP + (E)-8-methyl-6-nonenoate in the cytosol. RXN-8926, no gene assigned.
Subsystem: capsaicin biosynthesis

- D-Glucose [extracellular] + H+ [extracellular] <=> D-Glucose [cytosol] + H+ [cytosol]. D-glucose transport in via proton symport, no gene assigned.
Subsystem: 1,3-propanediol biosynthesis (engineered)